Organism: Coffea canephora
Source: MapMan bin assignment (PLAZA 5.0)

Genes assigned to this bin (3):
- Cc00_g26170
- Cc01_g20580
- Cc10_g01040

MapMan bin: Redox homeostasis > glutathione-based redox regulation > glutathione S-transferase activities > class phi glutathione S-transferase
Identifier: 10.3.3.4
Parent bin: Redox homeostasis > glutathione-based redox regulation > glutathione S-transferase activities
